CRYBB3: predicted functional interactions
Reactome functional interaction network. Organism: Homo sapiens.

- CRYBB3 has a predicted functional interaction (classifier score) with CRYBA1 (0.94), CRYBA2 (0.94), CRYBA4 (0.92), CRYBB1 (0.93), CRYGC (0.94).